IMP biosynthesis via salvage pathway in Vallicoccus soli

Class: Purine metabolism. Proteins placed by automatic annotation (unreviewed entries).

Sub-pathway: IMP from hypoxanthine
Step 1 of 1: hypoxanthine phosphoribosyltransferase (EC 2.4.2.8). Genes: hpt (D5H78_10715, A0A3A3YWT6)
  GMP + diphosphate = guanine + 5-phospho-alpha-D-ribose 1-diphosphate [RHEA:25424]
  IMP + diphosphate = hypoxanthine + 5-phospho-alpha-D-ribose 1-diphosphate [RHEA:17973]
